UDP-L-arabinose biosynthesis and transport

Organism: Arabidopsis thaliana
Source: Plant Reactome R-ATH-1119574; GO: UDP-L-arabinose biosynthetic process (GO:0033358)

Inferred computationally, by protein orthology, from the curated rice pathway; names of forms and residue numbers follow that pathway's proteins.

Part of: Carbohydrate metabolism

Steps, following the curated links (steps without a link are placed after those that make their inputs):

1. UDP-glucose + 2 NAD+ + H2O -->UDP-glucuronate + 2 NADH + 2 H+
Inputs: UDP-Glc + 2 NAD+ + H2O
Outputs: UDP-GlcA + 2 H+ + 2 NADH
Takes place in: cytosol
Catalysed by: Homologues of UGD1, UDP-glucose 6-dehydrogenase activity (EC 1.1.1.22)
Where:
  UDP-Glc = UDP-alpha-D-glucose(2-)
  UDP-GlcA = UDP-alpha-D-glucuronate(3-)
  Homologues of UGD1 = any of UDG4, UGD2, AT3G01010, UGD1, UGD3

2. Transport of UDP-glucuronate from cyt to golgi lumen
Inputs: UDP-GlcA [cytosol]
Outputs: UDP-GlcA [Golgi lumen]
Catalysed by: Homologues of UUAT1 [Golgi membrane], UDP-glucuronate transmembrane transporter activity
Where:
  Homologues of UUAT1 = any of AT5G05820, AT3G11320

3. UDP-D-glucuronate + H+ -->UDP-D-xylose + CO2
Inputs: H+ + UDP-GlcA
Outputs: UDP-Xyl + CO2
Takes place in: Golgi lumen
Catalysed by: Homologues of UXS, UDP-D-apiose synthase activity
Where:
  UDP-Xyl = UDP-alpha-D-xylose(2-)
  Homologues of UXS = any of AXS2, AXS1

4. L-arabinose-->beta-L-arabinose 1-phosphate
Inputs: L-arabinose + ATP
Outputs: beta-L-arabinose 1-phosphate + ADP
Takes place in: cytosol
Catalysed by: Homologues of L-arabinokinase-1, L-arabinokinase activity (EC 2.7.1.46)
Where:
  L-arabinose = L-arabinopyranose
  Homologues of L-arabinokinase-1 = any of AT3G42850, ARA1
Next: step 5

5. beta-L-arabinose 1-phosphate+UTP->UDP-L-arabinose+diphosphate
Inputs: UTP + beta-L-arabinose 1-phosphate + H+
Outputs: PPi + UDP-beta-L-arabinopyranose
Takes place in: cytosol
Catalysed by: USP, L-arabinokinase activity (EC 2.7.1.46)

6. UDP-arabinofuranose->UDP-L-arabinose
Inputs: UDP-beta-L-arabinofuranose
Outputs: UDP-beta-L-arabinopyranose
Takes place in: cytosol
Catalysed by: UAM [Golgi membrane], UDP-arabinopyranose mutase activity (EC 5.4.99.30)
Where:
  UAM = complex of Homologues of UAM1/RGP1, RGP5, RGP3
  Homologues of UAM1/RGP1 = any of RGP1, RGP2

7. UDP-L-arabinopyranose->UDP-Xyl
Inputs: UDP-beta-L-arabinopyranose
Outputs: UDP-Xyl
Takes place in: Golgi lumen
Catalysed by: Homologues of UEL-1 [Golgi membrane], UDP-arabinose 4-epimerase activity (EC 5.1.3.5)
Where:
  Homologues of UEL-1 = any of DUR, MUR4, AT4G20460, MEE25

8. UDP-Xyl->UDP-L-arabinopyranose
Inputs: UDP-Xyl
Outputs: UDP-beta-L-arabinopyranose
Takes place in: Golgi lumen

9. UDP-L-arabinose--->UDP-arabinofuranose
Inputs: UDP-beta-L-arabinopyranose
Outputs: UDP-beta-L-arabinofuranose
Takes place in: cytosol

10. transport of UDP-AraF from cyt to Golgi
Inputs: UDP-beta-L-arabinofuranose [cytosol]
Outputs: UDP-beta-L-arabinofuranose [Golgi lumen]
Catalysed by: Homologues of UAfT-1 [Golgi membrane], arabinose transmembrane transporter activity
Where:
  Homologues of UAfT-1 = any of AT5G25400, AT2G25520, AT5G11230, AT4G32390

Members (24): ARA1, AT2G25520, AT3G01010, AT3G11320, AT3G42850, AT4G20460, AT4G32390, AT5G05820, AT5G11230, AT5G25400, AXS1, AXS2, DUR, MEE25, MUR4, RGP1, RGP2, RGP3, RGP5, UDG4, UGD1, UGD2, UGD3, USP